DTTP biosynthesis in Staphylococcus argensis

Class: Pyrimidine metabolism. Proteins placed by automatic annotation (unreviewed entries).

Member: thymidylate synthase (EC 2.1.1.45). Genes: thyA (CD039_04280, A0A2K4FF48)
  dUMP + (6R)-5,10-methylene-5,6,7,8-tetrahydrofolate = 7,8-dihydrofolate + dTMP [RHEA:12104]
